Lyases: carbon-oxygen lyases (EC 4.2) in the metabolic network rhea_CORGL of Corynebacterium glutamicum (strain ATCC 13032 / DSM 20300 / JCM 1318 / BCRC 11384 / CCUG 27702 / LMG 3730 / NBRC 12168 / NCIMB 10025 / NRRL B-2784 / 534)

- imidazoleglycerol-phosphate dehydratase: D-erythro-1-(imidazol-4-yl)glycerol 3-phosphate <=> 3-(imidazol-4-yl)-2-oxopropyl phosphate + H2O [generic compartment 1]. Genes: hisB. EC 4.2.1.19
- threonine synthase: O-phospho-L-homoserine + H2O <=> L-threonine + phosphate [generic compartment 1]. Genes: thrC. EC 4.2.3.1
- 3-isopropylmalate dehydratase: (2S)-2-isopropylmalate <=> (2R,3S)-3-isopropylmalate [generic compartment 1]. Genes: leuC or leuD. EC 4.2.1.33
- ADP-dependent NAD(P)H-hydrate dehydratase: ADP + (6S)-NADHX <=> NADH + AMP + H(+) + phosphate [generic compartment 1]. Genes: CGL_RS02990. EC 4.2.1.136
- ADP-dependent NAD(P)H-hydrate dehydratase: ADP + (6S)-NADPHX <=> AMP + NADPH + H(+) + phosphate [generic compartment 1]. Genes: CGL_RS02990. EC 4.2.1.136
- 2-methylisocitrate dehydratase: (2S,3R)-3-hydroxybutane-1,2,3-tricarboxylate <=> 2-methyl-cis-aconitate + H2O [generic compartment 1]. Genes: can. EC 4.2.1.99
- prephenate dehydratase: CO2 + 3-phenylpyruvate + H2O <=> H(+) + prephenate [generic compartment 1]. Genes: pheA. EC 4.2.1.51
- 3-dehydroquinate synthase: 7-phospho-2-dehydro-3-deoxy-D-arabino-heptonate <=> 3-dehydroquinate + phosphate [generic compartment 1]. Genes: aroB. EC 4.2.3.4
- 3-dehydroquinate dehydratase: 3-dehydroshikimate + H2O <=> 3-dehydroquinate [generic compartment 1]. Genes: aroQ. EC 4.2.1.10
- aconitate hydratase: citrate <=> D-threo-isocitrate [generic compartment 1]. Genes: can or Cgl0657. EC 4.2.1.3
- DNA-(apurinic or apyrimidinic site) lyase: a 5'-end 5'-phospho-2'-deoxyribonucleoside-DNA + a 3'-end 2'-deoxyribonucleotide-(2,3-dehydro-2,3-deoxyribose 5'-phosphate)-DNA <=> 2'-deoxyribonucleotide-(2'-deoxyribose 5'-phosphate)-2'-deoxyribonucleotide-DNA [generic compartment 1]. Genes: mutM. EC 4.2.99.18
- 2-methylcitrate dehydratase: (2S,3S)-2-methylcitrate <=> 2-methyl-cis-aconitate + H2O [generic compartment 1]. Genes: Cgl0657 or prpD. EC 4.2.1.79
- tryptophan synthase: L-tryptophan + D-glyceraldehyde 3-phosphate + H2O <=> (1S,2R)-1-C-(indol-3-yl)glycerol 3-phosphate + L-serine [generic compartment 1]. Genes: trpA or trpB. EC 4.2.1.20
- dihydroxy-acid dehydratase: (2R,3R)-2,3-dihydroxy-3-methylpentanoate <=> (S)-3-methyl-2-oxopentanoate + H2O [generic compartment 1]. Genes: ilvD. EC 4.2.1.9
- 5-dehydro-4-deoxyglucarate dehydratase: 5-dehydro-4-deoxy-D-glucarate + H(+) <=> CO2 + 2,5-dioxopentanoate + H2O [generic compartment 1]. Genes: CGL_RS02305. EC 4.2.1.41
- fumarate hydratase: (S)-malate <=> fumarate + H2O [generic compartment 1]. Genes: Cgl1010. EC 4.2.1.2
- chorismate synthase: 5-O-(1-carboxyvinyl)-3-phosphoshikimate <=> chorismate + phosphate [generic compartment 1]. Genes: Cgl1623. EC 4.2.3.5
- dihydroxy-acid dehydratase: 3-methyl-2-oxobutanoate + H2O <=> (2R)-2,3-dihydroxy-3-methylbutanoate [generic compartment 1]. Genes: ilvD. EC 4.2.1.9
- phosphopyruvate hydratase: (2R)-2-phosphoglycerate <=> phosphoenolpyruvate + H2O [generic compartment 1]. Genes: eno. EC 4.2.1.11
